# Proteasome - Kutzneria albida
KEGG pathway kal03050
Organism: Kutzneria albida (Prokaryotes > Bacteria > Actinomycetota > Kutzneria)
Projected from a reference pathway through KEGG orthologs, so not all of it need apply to this organism.
Class: Genetic Information Processing > Folding, sorting and degradation

Genes:
* KALB_3039: Proteasome-associated ATPase [K13527]
* KALB_3049: Proteasome subunit alpha [K03432; EC 3.4.25.1]
* KALB_3048: Proteasome subunit beta [K03433; EC 3.4.25.1]
